Type IX secretion/gliding motility system in Barnesiella viscericola DSM 18177 C46

Genome GCF_000512915.1 (Bacteroidota); 15 of 17 orthologous groups present.

- PorK, Type IX secretion system/gliding motility periplasmic component PorK/GldK, forms PorK-PorN ring (COG6063): BARVI_RS06810 (WP_025278510.1, 471 aa)
- PorL, Type IX secretion system/gliding motility motor stator component PorL/GldL (COG6064): BARVI_RS06815 (WP_025278511.1, 333 aa)
- PorM, Type IX secretion system/gliding motility motor rotor component PorM/GldM (COG6065): BARVI_RS06820 (WP_025278512.1, 523 aa)
- PorN, Type IX secretion system/gliding motility periplasmic component PorN/GldN, forms PorK-PorN ring (COG6066): BARVI_RS06825 (WP_232213965.1, 362 aa)
- PorP, Outer membrane porin, includes type IX secretion system component PorP/SprF (COG6067): BARVI_RS06805 (WP_025278509.1, 315 aa)
- PorQ, Type IX secretion system outer membrane component PorQ (COG6068): BARVI_RS05635 (WP_025278302.1, 342 aa)
- PorT, Type IX secretion system outer membrane porin PorT/SprT, contains beta-barrel domain (COG6069): BARVI_RS00450 (WP_025277323.1, 413 aa), BARVI_RS01045 (WP_025277435.1, 225 aa), BARVI_RS02660 (WP_025277742.1, 448 aa), BARVI_RS04530 (WP_025278086.1, 200 aa), BARVI_RS04880 (WP_232214015.1, 429 aa), BARVI_RS09400 (WP_232213972.1, 256 aa), BARVI_RS09470 (WP_025279012.1, 203 aa), BARVI_RS09505 (WP_025279019.1, 228 aa), BARVI_RS12855 (WP_025277625.1, 212 aa)
- PorU, Type IX secretion system sortase component PorU (COG6070): BARVI_RS09950 (WP_084547040.1, 1133 aa), BARVI_RS09985 (WP_025279112.1, 1142 aa)
- PorV, Type IX secretion system outer membrane component PorV/LptO (COG6071): BARVI_RS09945 (WP_025279104.1, 400 aa)
- PorW, Type IX secretion system component PorW/SprE, contains TPR repeats (COG6072): BARVI_RS09310 (WP_025278980.1, 927 aa)
- Plug, Type IX secretion system periplasmic plug component (COG6074): BARVI_RS08435 (WP_025278811.1, 427 aa)
- PorX, Response regulator PorX of type IX secretion system, combines REC and PglZ domains (COG6076): BARVI_RS09305 (WP_025278979.1, 513 aa)
- SprA, Type IX secretion system outer membrane translocon component Sov/SprA (COG6073): BARVI_RS04505 (WP_025278081.1, 2480 aa)
- CTD-A, Type IX system secreted protein, contains C-terminal sorting domain type A (COG6083): BARVI_RS00060 (WP_157232417.1, 517 aa), BARVI_RS00860 (WP_084546941.1, 784 aa), BARVI_RS01320 (WP_084546946.1, 424 aa), BARVI_RS01965 (WP_025277615.1, 695 aa), BARVI_RS02635 (WP_084546964.1, 631 aa), BARVI_RS02810 (WP_025277769.1, 618 aa), BARVI_RS02820 (WP_025277771.1, 1116 aa), BARVI_RS02960 (WP_025277797.1, 850 aa), BARVI_RS03010 (WP_025277806.1, 86 aa), BARVI_RS03320 (WP_084546970.1, 1503 aa), BARVI_RS03830 (WP_198015987.1, 733 aa), BARVI_RS03835 (WP_025277955.1, 732 aa), BARVI_RS03840 (WP_084546978.1, 1445 aa), BARVI_RS04115 (WP_025278009.1, 1287 aa), BARVI_RS04120 (WP_025278010.1, 522 aa), BARVI_RS04325 (WP_084546986.1, 154 aa), BARVI_RS04475 (WP_084546990.1, 862 aa), BARVI_RS04820 (WP_084546995.1, 809 aa), BARVI_RS05155 (WP_198015994.1, 1230 aa), BARVI_RS05295 (WP_025278237.1, 1100 aa), BARVI_RS06100 (WP_025278392.1, 677 aa), BARVI_RS06135 (WP_157232552.1, 630 aa), BARVI_RS07415 (WP_025278623.1, 983 aa), BARVI_RS08240 (WP_025278771.1, 453 aa), BARVI_RS08260 (WP_025278775.1, 150 aa), BARVI_RS08720 (WP_084547029.1, 836 aa), BARVI_RS08750 (WP_084547030.1, 282 aa), BARVI_RS08755 (WP_198015964.1, 280 aa), BARVI_RS09455 (WP_025279009.1, 1345 aa), BARVI_RS09490 (WP_025279016.1, 831 aa), BARVI_RS09930 (WP_025279101.1, 534 aa), BARVI_RS09990 (WP_025279113.1, 389 aa), BARVI_RS11465 (WP_084547051.1, 600 aa), BARVI_RS11540 (WP_025279392.1, 867 aa), BARVI_RS11545 (WP_084547054.1, 442 aa), BARVI_RS12380 (WP_025279498.1, 760 aa), BARVI_RS12600 (WP_025279541.1, 454 aa), BARVI_RS12625 (WP_025279546.1, 1018 aa), BARVI_RS12790 (WP_084546937.1, 851 aa), BARVI_RS12935 (WP_025278378.1, 322 aa), BARVI_RS12940 (WP_025278379.1, 320 aa), BARVI_RS13045 (WP_084547050.1, 948 aa), BARVI_RS13400 (WP_025279379.1, 796 aa)
- CTD-B, Type IX system secreted protein, contains C-terminal sorting domain type B (COG6085): BARVI_RS12825 (WP_198015974.1, 431 aa)
Not found in this genome: SprB (COG6075), CTD-C (COG6086)
